# Lysine degradation - Enterococcus gilvus
KEGG pathway egv00310
Organism: Enterococcus gilvus (Prokaryotes > Bacteria > Bacilli > Enterococcus)
Derived from the reference map by orthology, which does not show that the pathway is active here.
Class: Metabolism > Amino acid metabolism

## Reactions
- 5-Oxopentanoate <=> Glutarate. 5-Oxopentanoate + NAD+ + H2O <=> Glutarate + NADH + H+ (R02401, EC 1.2.1.20). Catalysed by succinate-semialdehyde dehydrogenase / glutarate-semialdehyde dehydrogenase: EGCR1_07220, EGCR1_10325.
- Acetoacetyl-CoA => Acetyl-CoA. 2 Acetyl-CoA <=> CoA + Acetoacetyl-CoA (R00238, EC 2.3.1.9). Catalysed by acetyl-CoA C-acetyltransferase: EGCR1_13025.
- L-Lysine <=> D-Lysine (R00460, EC 5.1.1.10). Catalysed by amino-acid racemase: EGCR1_00695.
- Enzyme N6-(dihydrolipoyl)lysine => Enzyme N6-(lipoyl)lysine. Enzyme N6-(dihydrolipoyl)lysine + NAD+ <=> Enzyme N6-(lipoyl)lysine + NADH + H+ (R07618, EC 1.8.1.4). Catalysed by dihydrolipoyl dehydrogenase: lpdA (EGCR1_05875), lpdA (EGCR1_13000), lpdA (EGCR1_17670).
- Acetoacetate + Butanoyl-CoA => Acetoacetyl-CoA. Butanoyl-CoA + Acetoacetate <=> Butanoic acid + Acetoacetyl-CoA (R01365, EC 2.8.3.9). Catalysed by acetate CoA/acetoacetate CoA-transferase alpha subunit: EGCR1_13020; acetate CoA/acetoacetate CoA-transferase beta subunit: EGCR1_13015.
- D-Lysine <=> 6-Amino-2-oxohexanoate. D-Lysine + 2-Oxo acid <=> 6-Amino-2-oxohexanoate + D-Amino acid (R02851, EC 2.6.1.21). Catalysed by D-alanine transaminase: dat (EGCR1_02425).
- 4-Trimethylammoniobutanal => 4-Trimethylammoniobutanoate. 4-Trimethylammoniobutanal + NAD+ + H2O <=> 4-Trimethylammoniobutanoate + NADH + H+ (R03283, EC 1.2.1.3). Catalysed by aldehyde dehydrogenase (NAD+): EGCR1_18020.

## Compounds on the reference map, across all species
Acetyl-CoA; 2-Oxoglutarate; Glycine; Succinate; L-Lysine; Thiamin diphosphate; Butanoyl-CoA; Acetoacetate; 2-Oxoadipate; Acetoacetyl-CoA; L-Pipecolate; 5-Aminopentanoate; N6-(L-1,3-Dicarboxypropyl)-L-lysine; (S)-2,3,4,5-Tetrahydropyridine-2-carboxylate; Carnitine; Glutarate; Glutaryl-CoA; D-Lysine; Crotonoyl-CoA; L-2-Aminoadipate; 5-Aminopentanamide; (R)-2-Hydroxyglutarate; (3S)-3,6-Diaminohexanoate; (S)-3-Hydroxybutanoyl-CoA; 4-Trimethylammoniobutanal; 4-Trimethylammoniobutanoate; (3S,5S)-3,5-Diaminohexanoate; Procollagen 5-hydroxy-L-lysine; (3S)-3-Hydroxy-N6,N6,N6-trimethyl-L-lysine; Cadaverine; Protein lysine; N6-Acetyl-L-lysine; 5-Acetamidopentanoate; (S)-2-Hydroxyglutarate; 6-Amino-2-oxohexanoate; 5-Oxopentanoate; 5-Phosphooxy-L-lysine; (S)-5-Amino-3-oxohexanoic acid; N6,N6,N6-Trimethyl-L-lysine; D-Lysopine; L-2-Aminoadipate 6-semialdehyde; Delta1-Piperideine-2-carboxylate; 5-(D-Galactosyloxy)-L-lysine-procollagen; (2R,5S)-2,5-Diaminohexanoate; L-3-Aminobutyryl-CoA; Protein N6-methyl-L-lysine; Protein N6,N6-dimethyl-L-lysine; Protein N6,N6,N6-trimethyl-L-lysine; 6-Acetamido-2-oxohexanoate; 2-Amino-5-oxohexanoate; [Dihydrolipoyllysine-residue succinyltransferase] S-glutaryldihydrolipoyllysine; 5-Aminopentanal; Enzyme N6-(lipoyl)lysine; Enzyme N6-(dihydrolipoyl)lysine; L-Hydroxylysine; 4-Carboxy-1-hydroxybutyryl-ThPP

## Related pathways
- Citrate cycle (TCA cycle); Lysine biosynthesis; Biotin metabolism
